Glycerophospholipid metabolism - Aerococcus sanguinicola
KEGG pathway asan00564
Organism: Aerococcus sanguinicola (Prokaryotes > Bacteria > Bacilli > Aerococcus)
Genes are placed on KEGG's reference pathway by orthology. The organism may not use every step.
Class: Metabolism > Lipid metabolism

Reactions:
Phosphatidate => CDP-diacylglycerol. CTP + Phosphatidate <=> Diphosphate + CDP-diacylglycerol (R01799, EC 2.7.7.41). Catalysed by phosphatidate cytidylyltransferase: AWM72_08090.
1,2-Diacyl-sn-glycerol => Phosphatidate. ATP + 1,2-Diacyl-sn-glycerol <=> ADP + Phosphatidate (R02240, EC 2.7.1.107). Catalysed by diacylglycerol kinase (ATP): AWM72_07800.
sn-Glycero-3-phosphocholine => sn-Glycerol 3-phosphate + Choline. sn-Glycero-3-phosphocholine + H2O <=> Choline + sn-Glycerol 3-phosphate (R01030, EC 3.1.4.46). Catalysed by glycerophosphoryl diester phosphodiesterase: AWM72_00640.
sn-Glycerol 3-phosphate <=> Glycerone phosphate. sn-Glycerol 3-phosphate + NAD+ <=> Glycerone phosphate + NADH + H+ (R00842, EC 1.1.1.94). Catalysed by glycerol-3-phosphate dehydrogenase (NAD(P)+): AWM72_05760.
1-Acyl-sn-glycerol 3-phosphate => Phosphatidate. Phosphatidate + CoA <=> 1-Acyl-sn-glycerol 3-phosphate + Acyl-CoA (R02241, EC 2.3.1.51). Catalysed by 1-acyl-sn-glycerol-3-phosphate acyltransferase: AWM72_08055.
sn-Glycerol 3-phosphate <=> Glycerone phosphate. sn-Glycerol 3-phosphate + NADP+ <=> Glycerone phosphate + NADPH + H+ (R00844, EC 1.1.1.94). Catalysed by glycerol-3-phosphate dehydrogenase (NAD(P)+): AWM72_05760.
sn-Glycerol 3-phosphate <=> Glycerone phosphate. sn-Glycerol 3-phosphate + Oxygen <=> Glycerone phosphate + Hydrogen peroxide (R00846, EC 1.1.3.21). Catalysed by alpha-glycerophosphate oxidase: AWM72_01705.
sn-Glycerol 3-phosphate => 1-Acyl-sn-glycerol 3-phosphate. Acyl phosphate + sn-Glycerol 3-phosphate <=> 1-Acyl-sn-glycerol 3-phosphate + Orthophosphate (R12241, EC 2.3.1.275). Catalysed by acyl phosphate:glycerol-3-phosphate acyltransferase: AWM72_08500.
sn-Glycero-3-phosphoethanolamine => Ethanolamine + sn-Glycerol 3-phosphate. sn-Glycero-3-phosphoethanolamine + H2O <=> Ethanolamine + sn-Glycerol 3-phosphate (R01470, EC 3.1.4.46). Catalysed by glycerophosphoryl diester phosphodiesterase: AWM72_00640.
CDP-diacylglycerol => Phosphatidylglycerophosphate. CDP-diacylglycerol + sn-Glycerol 3-phosphate <=> CMP + Phosphatidylglycerophosphate (R01801, EC 2.7.8.5). Catalysed by CDP-diacylglycerol---glycerol-3-phosphate 3-phosphatidyltransferase: AWM72_01315.
Phosphatidylglycerol => Cardiolipin. 2 Phosphatidylglycerol <=> Cardiolipin + Glycerol (R07390, EC 2.7.8.-). Catalysed by cardiolipin synthase A/B: AWM72_01875.
